Pathway: Biotin metabolism - Janthinobacterium aestuarii
KEGG pathway jae00780
Organism: Janthinobacterium aestuarii (Prokaryotes > Bacteria > Betaproteobacteria > Janthinobacterium)
Projected from a reference pathway through KEGG orthologs, so not all of it need apply to this organism.
Only part of this genome's gene assignments is listed here.
Class: Metabolism > Metabolism of cofactors and vitamins

[Biotin biosynthesis, pimeloyl-ACP/CoA => biotin (module M00123, complete in this genome)]
1. Pimeloyl-[acyl-carrier protein] => 8-Amino-7-oxononanoate. Pimeloyl-[acyl-carrier protein] + L-Alanine <=> 8-Amino-7-oxononanoate + Acyl-carrier protein + CO2 (R10124, EC 2.3.1.47). Catalysed by 8-amino-7-oxononanoate synthase: bioF (OPV09_00945).
2. New starting compound: Pimeloyl-CoA => 8-Amino-7-oxononanoate. Pimeloyl-CoA + L-Alanine <=> 8-Amino-7-oxononanoate + CoA + CO2 (R03210, EC 2.3.1.47). Catalysed by 8-amino-7-oxononanoate synthase: bioF.
3. 8-Amino-7-oxononanoate => 7,8-Diaminononanoate. S-Adenosyl-L-methionine + 8-Amino-7-oxononanoate <=> S-Adenosyl-4-methylthio-2-oxobutanoate + 7,8-Diaminononanoate (R03231, EC 2.6.1.62). Catalysed by adenosylmethionine---8-amino-7-oxononanoate aminotransferase: bioA (OPV09_00940).
4. 7,8-Diaminononanoate => Dethiobiotin. ATP + 7,8-Diaminononanoate + CO2 <=> ADP + Orthophosphate + Dethiobiotin (R03182, EC 6.3.3.3). Catalysed by dethiobiotin synthetase: bioD (OPV09_00950).
5. Dethiobiotin => Biotin. Dethiobiotin + Sulfur donor + 2 S-Adenosyl-L-methionine + 2 e- + 2 H+ <=> Biotin + 2 L-Methionine + 2 5'-Deoxyadenosine (R01078, EC 2.8.1.6). Catalysed by biotin synthase: bioB (OPV09_00955).

[Pimeloyl-ACP biosynthesis, BioC-BioH pathway, malonyl-ACP => pimeloyl-ACP (module M00572, partly present)]
1. Malonyl-[acyl-carrier protein] => Malonyl-[acp] methyl ester. Reaction R09543.
2. Malonyl-[acp] methyl ester => 3-Ketoglutaryl-[acp] methyl ester. Reaction R10115.
3. 3-Ketoglutaryl-[acp] methyl ester => 3-Hydroxyglutaryl-[acp] methyl ester. 3-Ketoglutaryl-[acp] methyl ester + NADPH + H+ <=> 3-Hydroxyglutaryl-[acp] methyl ester + NADP+ (R10116, EC 1.1.1.100). Catalysed by 3-oxoacyl-[acyl-carrier protein] reductase: fabG (OPV09_22205).
4. 3-Hydroxyglutaryl-[acp] methyl ester => Enoylglutaryl-[acp] methyl ester. 3-Hydroxyglutaryl-[acp] methyl ester <=> Enoylglutaryl-[acp] methyl ester + H2O (R10117, EC 4.2.1.59). Catalysed by 3-hydroxyacyl-[acyl-carrier-protein] dehydratase: fabZ (OPV09_13320).
5. Enoylglutaryl-[acp] methyl ester => Glutaryl-[acp] methyl ester. Enoylglutaryl-[acp] methyl ester + NADPH + H+ <=> Glutaryl-[acp] methyl ester + NADP+ (R10118, EC 1.3.1.10). Catalysed by enoyl-[acyl-carrier protein] reductase I: fabI (OPV09_20380), fabI (OPV09_26165).
6. Glutaryl-[acp] methyl ester => 3-Ketopimeloyl-[acp] methyl ester. Reaction R10119.
7. 3-Ketopimeloyl-[acp] methyl ester => 3-Hydroxypimeloyl-[acp] methyl ester. 3-Ketopimeloyl-[acp] methyl ester + NADPH + H+ <=> 3-Hydroxypimeloyl-[acp] methyl ester + NADP+ (R10120, EC 1.1.1.100). Catalysed by 3-oxoacyl-[acyl-carrier protein] reductase: fabG.
8. 3-Hydroxypimeloyl-[acp] methyl ester => Enoylpimeloyl-[acp] methyl ester. 3-Hydroxypimeloyl-[acp] methyl ester <=> Enoylpimeloyl-[acp] methyl ester + H2O (R10121, EC 4.2.1.59). Catalysed by 3-hydroxyacyl-[acyl-carrier-protein] dehydratase: fabZ.
9. Enoylpimeloyl-[acp] methyl ester => Pimeloyl-[acyl-carrier protein] methyl ester. Enoylpimeloyl-[acp] methyl ester + NADPH + H+ <=> Pimeloyl-[acyl-carrier protein] methyl ester + NADP+ (R10122, EC 1.3.1.10). Catalysed by enoyl-[acyl-carrier protein] reductase I: fabI.
10. Pimeloyl-[acyl-carrier protein] methyl ester => Pimeloyl-[acyl-carrier protein]. Reaction R09725.

[Further reactions]
- 8-Amino-7-(carboxyamino)nonanoate => Dethiobiotin. 8-Amino-7-(carboxyamino)nonanoate + ATP <=> Dethiobiotin + ADP + Orthophosphate (R12934, EC 6.3.3.3). Catalysed by dethiobiotin synthetase: bioD.

[Modules complete in this genome]
- Biotin biosynthesis, pimeloyl-ACP/CoA => biotin (M00123)
